A KEGG organism pathway
Organism: Kroppenstedtia pulmonis (Prokaryotes > Bacteria > Bacilli > Kroppenstedtia)
Derived from the reference map by orthology, which does not show that the pathway is active here.
Only part of this genome's gene assignments is listed here.

Reaction sequence 1
1. L-Glutamate => N-Acetyl-L-glutamate. Acetyl-CoA + L-Glutamate <=> CoA + N-Acetyl-L-glutamate (R00259, EC 2.3.1.1). Catalysed by glutamate N-acetyltransferase / amino-acid N-acetyltransferase: argJ (GXN76_15185).
2. N-Acetyl-L-glutamate => N-Acetyl-L-glutamate 5-phosphate. ATP + N-Acetyl-L-glutamate <=> ADP + N-Acetyl-L-glutamate 5-phosphate (R02649, EC 2.7.2.8). Catalysed by acetylglutamate kinase: argB (GXN76_15180).
3. N-Acetyl-L-glutamate 5-phosphate => N-Acetyl-L-glutamate 5-semialdehyde. N-Acetyl-L-glutamate 5-semialdehyde + Orthophosphate + NADP+ <=> N-Acetyl-L-glutamate 5-phosphate + NADPH + H+ (R03443, EC 1.2.1.38). Catalysed by N-acetyl-gamma-glutamyl-phosphate reductase: argC (GXN76_15190).
4. N-Acetyl-L-glutamate 5-semialdehyde => N-Acetylornithine. N-Acetylornithine + 2-Oxoglutarate <=> N-Acetyl-L-glutamate 5-semialdehyde + L-Glutamate (R02283, EC 2.6.1.11). Catalysed by acetylornithine/N-succinyldiaminopimelate aminotransferase: GXN76_03405.
5. N-Acetylornithine <=> L-Ornithine. N-Acetylornithine + L-Glutamate <=> L-Ornithine + N-Acetyl-L-glutamate (R02282, EC 2.3.1.35). Catalysed by glutamate N-acetyltransferase / amino-acid N-acetyltransferase: argJ.

Reaction sequence 2 (genes listed for only part of it)
1. Ammonia => L-Glutamine. ATP + L-Glutamate + Ammonia <=> ADP + Orthophosphate + L-Glutamine (R00253, EC 6.3.1.2). Catalysed by glutamine synthetase: glnA (GXN76_08430).
2. L-Glutamine => Carbamoyl phosphate. 2 ATP + L-Glutamine + HCO3- + H2O <=> 2 ADP + Orthophosphate + L-Glutamate + Carbamoyl phosphate (R00575, EC 6.3.5.5). Catalysed by carbamoyl-phosphate synthase large subunit: carB (GXN76_09820), carB (GXN76_15165); carbamoyl-phosphate synthase small subunit: GXN76_15170.
3. Carbamoyl phosphate => L-Citrulline. Carbamoyl phosphate + L-Ornithine <=> Orthophosphate + L-Citrulline (R01398, EC 2.1.3.3). Catalysed by ornithine carbamoyltransferase: argF (GXN76_15160).
4. L-Citrulline => N-(L-Arginino)succinate. Reaction R01954.
5. N-(L-Arginino)succinate => L-Arginine. Reaction R01086.
6. L-Arginine => CO2 + Ammonia. Reaction R13308.

Further reactions
* L-Arginine => L-Ornithine + Urea. L-Arginine + H2O <=> L-Ornithine + Urea (R00551, EC 3.5.3.1). Catalysed by arginase: rocF (GXN76_14495).
* L-Glutamate <=> Ammonia. L-Glutamate + NAD+ + H2O <=> 2-Oxoglutarate + Ammonia + NADH + H+ (R00243, EC 1.4.1.2). Catalysed by glutamate dehydrogenase: GXN76_11485.
* L-Glutamine => Ammonia. L-Glutamine + H2O <=> L-Glutamate + Ammonia (R00256, EC 3.5.1.2, 6.3.5.5). Catalysed by glutaminase: GXN76_10410, glsA (GXN76_12480); carbamoyl-phosphate synthase large subunit: carB; carbamoyl-phosphate synthase small subunit: GXN76_15170; phosphoribosylformylglycinamidine synthase subunit PurQ / glutaminase: purQ (GXN76_02600).

The pathway described above: Arginine biosynthesis - Kroppenstedtia pulmonis
KEGG pathway kpul00220
Class: Metabolism > Amino acid metabolism

Modules complete in this genome
* Ornithine biosynthesis, glutamate => ornithine (M00028)
